Organism: Tripterygium wilfordii
Source: MapMan bin assignment (PLAZA 5.0)

Complex (17):
TWI26G0003, TWI34G0541, TWI59G1252, TWI09G1260, TWI53G1659, TWI75G0558, TWI79G1712, TWI75G0136, TWI14G1002, TWI09G1049, TWI74G0021, TWI53G0392, TWI36G0928, TWI60G1207, TWI73G0465, TWI73G0210, TWI09G1422

Recruiting (12):
TWI09G0415, TWI53G1932, TWI73G0414, TWI59G0973, TWI75G1486, TWI31G0575, TWI75G1112, TWI73G0784, TWI81G0647, TWI36G1652, TWI18G0938, TWI60G0116

MapMan bin: Vesicle trafficking > ER export trafficking > Coat protein II (COPII) coatomer machinery
Identifier: 22.1.1
Parent bin: Vesicle trafficking > ER export trafficking
Child terms with annotated genes: Vesicle trafficking > ER export trafficking > Coat protein II (COPII) coatomer machinery > coat protein complex (17); Vesicle trafficking > ER export trafficking > Coat protein II (COPII) coatomer machinery > coat protein recruiting (12)
